EMBL GEMs Bacillus beveridgei MLTeJB: Glyoxylate and dicarboxylate metabolism
Organism: Bacillus beveridgei MLTeJB
3 reactions and 2 genes.
The model file names no subsystems; reactions are grouped by the subsystem or pathway that their identifiers have in BiGG, VMH, KEGG or MetaCyc, so a group may be only a fragment of its pathway.

1. Glycolate oxidase (GLYCTO1), EC 1.1.3.15
   Glycolate + O2 -> Glyoxylate + Hydrogen peroxide  (cytosol)
   Genes: WP_069364626.1

2. Serine-glyoxilate aminotransferase (SPT_syn), EC 2.6.1.45
   Glyoxylate + L-Serine <-> Glycine + Hydroxypyruvate  (cytosol)

3. Glycine oxidase (GLYO1), EC 1.4.3.19, 1.4.3.3
   Glycine + H2O + O2 -> Glyoxylate + Hydrogen peroxide + Ammonium  (cytosol)
   Genes: WP_069365568.1

Genes: WP_069364626.1, WP_069365568.1